Parathyroid hormone synthesis, secretion and action - Camelus dromedarius (Arabian camel)
KEGG pathway cdk04928
Organism: Camelus dromedarius (Arabian camel) (Eukaryotes > Animals > Mammals > Artiodactyla)
Genes are placed on KEGG's reference pathway by orthology. The organism may not use every step.
Class: Organismal Systems > Endocrine system

Interactions and regulation (reference wiring, genes placed by orthology)
- Key: -> activation, -| inhibition, => induced expression, =| repressed expression, --- binding, -+- dissociation, ..> indirect effect, -/- lost interaction, ... state change.
- Calcium cation -> CASR
- CASR -> GNAI3/GNAI2/GNAI1; GNA11/105087414 [GNAQ]
- GNAI3/GNAI2/GNAI1 -| ADCY1 group (ADCY1, ADCY2, ADCY3, ADCY4, ADCY5, ADCY6, ADCY7, ADCY8, ADCY9)
- ADCY1 group -> 3',5'-Cyclic AMP
- GNA11/105087414 [GNAQ] -> PLCB2 group (PLCB2, PLCB1, PLCB4, PLCB3)
- PLCB2 group -> D-myo-Inositol 1,4,5-trisphosphate
- D-myo-Inositol 1,4,5-trisphosphate -> ITPR1/ITPR2/ITPR3
- GCM1/GCM2 => PTH
- MAFB => PTH
- GATA3 => PTH
- SP1 => PTH
- FGF23 -> FGFR1
- FGFR1 --- KL
- Calcitriol -> VDR
- VDR =| PTH
- MAPK1/MAPK3 -> EGR1
- EGR1 =| PTH
- the complex of FGFR1 + KL -> MAPK1/MAPK3 (indirect effect)
- MAPK1/MAPK3 -> SGK1 (phosphorylation)
- MAPK1/MAPK3 -| 105100328 [CYP27B1] (indirect effect)
- MAPK1/MAPK3 -> 105098859 [CYP24A1] (indirect effect)
- SGK1 -> WNK2 group (WNK2, WNK4, WNK1, WNK3); NHERF1 (phosphorylation)
- WNK2 group -> TRPV5; OXSR1/STK39 (phosphorylation)
- OXSR1/STK39 -> SLC12A3 (phosphorylation)
- Calcium cation -> PRKCA/PRKCB/PRKCG
- PRKCA/PRKCB/PRKCG -> TRPV5; NHERF1 (phosphorylation)
- SLC34A2/SLC34A1/SLC34A3 --- NHERF1
- PTH -> PTH1R
- PTH1R -> ARRB1/ARRB2; GNA11/105087414 [GNAQ]; GNAS/105095655 [GNAS]; GNA12/GNA13; GNAI3/GNAI2/GNAI1
- PLCB2 group -> Diacylglycerol
- Diacylglycerol -> PRKCA/PRKCB/PRKCG
- GNA12/GNA13 -> ARHGEF1/ARHGEF11/AKAP13
- ARHGEF1/ARHGEF11/AKAP13 -> RHOA
- RHOA -> PLD1/PLD2
- GNAS/105095655 [GNAS] -> ADCY1 group
- 3',5'-Cyclic AMP -> PRKACB/PRKACA
- PRKACB/PRKACA -> 105100328 [CYP27B1] (indirect effect)
- PRKACB/PRKACA -| 105098859 [CYP24A1]; MEF2A/MEF2C/MEF2D (indirect effect)
- PRKACB/PRKACA -> TRPV5; NHERF1; NACA; CREB1 group (CREB1, ATF2, CREB3L4, CREB3L2, CREB3, CREB3L3, CREB3L1, ATF4, CREB5, ATF6B); RUNX2 (phosphorylation)
- PRKACB/PRKACA => NR4A2 (indirect effect)
- NR4A2 => FGF23
- MEF2A/MEF2C/MEF2D => SOST
- RUNX2 => MMP13
- CREB1 group => TNFSF11; BCL2; CDKN1A; FOS
- ARRB1/ARRB2 -> ARAF/BRAF/RAF1
- ARAF/BRAF/RAF1 -> MAP2K1 (phosphorylation)
- MAP2K1 -> MAPK1/MAPK3 (phosphorylation)
- GNAI3/GNAI2/GNAI1 -> MMP14 group (MMP14, MMP15, MMP16, MMP17, MMP24, MMP25)
- MMP14 group -> HBEGF
- HBEGF -> EGFR
- EGFR -> MAPK1/MAPK3 (indirect effect)
- PTHLH -> PTH1R
- the complex of NACA + JUND => BGLAP; LRP6/LRP5
- FOS --- RUNX2

Genes
- PLD1 (105085948): phospholipase D1 isoform X5 [K01115; EC 3.1.4.4]
- PLD2 (105101475): phospholipase D2 isoform X2 [K01115; EC 3.1.4.4]
- BCL2 (105088999): LOW QUALITY PROTEIN: apoptosis regulator Bcl-2 [K02161]
- PRKCA (105092299): protein kinase C alpha type isoform X1 [K02677; EC 2.7.11.13]
- LRP6 (105094238): low-density lipoprotein receptor-related protein 6 isoform X1 [K03068]
- LRP5 (105104473): low-density lipoprotein receptor-related protein 5 isoform X1 [K03068]
- NACA (105086349): nascent polypeptide-associated complex subunit alpha [K03626]
- PRKACB (105095035): cAMP-dependent protein kinase catalytic subunit beta isoform X1 [K04345; EC 2.7.11.11]
- PRKACA (105100776): cAMP-dependent protein kinase catalytic subunit alpha [K04345; EC 2.7.11.11]
- GNA12 (105086681): guanine nucleotide-binding protein subunit alpha-12 [K04346]
- EGFR (105105749): LOW QUALITY PROTEIN: epidermal growth factor receptor [K04361; EC 2.7.10.1]
- FGFR1 (105105270): fibroblast growth factor receptor 1 isoform X1 [K04362; EC 2.7.10.1]
- BRAF (105091663): serine/threonine-protein kinase B-raf isoform X1 [K04365; EC 2.7.11.1]
- RAF1 (105093099): RAF proto-oncogene serine/threonine-protein kinase isoform X1 [K04366; EC 2.7.11.1]
- MAP2K1 (105093267): dual specificity mitogen-activated protein kinase kinase 1 [K04368; EC 2.7.12.2]
- MAPK1 (105095214): mitogen-activated protein kinase 1 [K04371; EC 2.7.11.24]
- MAPK3 (105102769): mitogen-activated protein kinase 3 [K04371; EC 2.7.11.24]
- ATF4 (105091928): cyclic AMP-dependent transcription factor ATF-4 [K04374]
- FOS (105086086): proto-oncogene c-Fos [K04379]
- ARRB1 (105098223): beta-arrestin-1 isoform X1 [K04439]
- ARRB2 (105101482): beta-arrestin-2 [K04439]
- JUND (105101873): LOW QUALITY PROTEIN: transcription factor jun-D [K04449]
- ATF2 (105097571): cyclic AMP-dependent transcription factor ATF-2 [K04450]
- MEF2C (105099639): myocyte-specific enhancer factor 2C isoform X1 [K04454]
- RHOA (105087723): transforming protein RhoA [K04513]
- PTH1R (105103591): LOW QUALITY PROTEIN: parathyroid hormone/parathyroid hormone-related peptide receptor [K04585]
- CASR (105090302): extracellular calcium-sensing receptor [K04612]
- GNAI3 (105085647): guanine nucleotide-binding protein G(i) subunit alpha [K04630]
- GNAI2 (105087520): guanine nucleotide-binding protein G(i) subunit alpha-2 [K04630]
- GNAI1 (105100375): guanine nucleotide-binding protein G(i) subunit alpha-1 [K04630]
- 105095655: neuroendocrine secretory protein 55 [K04632]
- GNAS (105095656): LOW QUALITY PROTEIN: guanine nucleotide-binding protein G(s) subunit alpha isoforms XLas [K04632]
- 105087414: guanine nucleotide-binding protein G(q) subunit alpha isoform X1 [K04634]
- GNA11 (105106041): LOW QUALITY PROTEIN: guanine nucleotide-binding protein subunit alpha-11 [K04635]
- GNA13 (105085708): LOW QUALITY PROTEIN: guanine nucleotide-binding protein subunit alpha-13 [K04639]
- SP1 (105094564): transcription factor Sp1 [K04684]
- ITPR1 (105093156): inositol 1,4,5-trisphosphate receptor type 1 isoform X2 [K04958]
- ITPR2 (105102013): inositol 1,4,5-trisphosphate receptor type 2 [K04959]
- ITPR3 (105101373): inositol 1,4,5-trisphosphate receptor type 3 isoform X1 [K04960]
- TRPV5 (105105474): transient receptor potential cation channel subfamily V member 5 [K04974]
- PTH (105086691): parathyroid hormone [K05261]
- TNFSF11 (105089768): tumor necrosis factor ligand superfamily member 11 [K05473]
- PLCB2 (105096910): LOW QUALITY PROTEIN: 1-phosphatidylinositol 4,5-bisphosphate phosphodiesterase beta-2 [K05858; EC 3.1.4.11]
- PLCB1 (105101292): 1-phosphatidylinositol 4,5-bisphosphate phosphodiesterase beta-1 isoform X1 [K05858; EC 3.1.4.11]
- PLCB4 (105101500): 1-phosphatidylinositol 4,5-bisphosphate phosphodiesterase beta-4 isoform X1 [K05858; EC 3.1.4.11]
- PLCB3 (105101545): 1-phosphatidylinositol 4,5-bisphosphate phosphodiesterase beta-3 isoform X4 [K05858; EC 3.1.4.11]
- CREB1 (105093562): cyclic AMP-responsive element-binding protein 1 isoform X2 [K05870]
- CDKN1A (105101330): cyclin-dependent kinase inhibitor 1 isoform X2 [K06625]
- 105098859: 1,25-dihydroxyvitamin D(3) 24-hydroxylase, mitochondrial [K07436; EC 1.14.15.16]
- 105100328: 25-hydroxyvitamin D-1 alpha hydroxylase, mitochondrial [K07438; EC 1.14.15.18]
- MMP14 (105096970): LOW QUALITY PROTEIN: matrix metalloproteinase-14 [K07763; EC 3.4.24.80]
- MMP13 (105087166): matrix metalloproteinase-13 (collagenase 3) [K07994; EC 3.4.24.-]
- MMP15 (105093801): matrix metalloproteinase-15 (membrane-inserted) [K07995; EC 3.4.24.-]
- MMP16 (105089491): matrix metalloproteinase-16 [K07996; EC 3.4.24.-]
- MMP17 (105094628): matrix metalloproteinase-17 (membrane-inserted) [K07997; EC 3.4.24.-]
- MMP24 (105084961): matrix metalloproteinase-24 (membrane-inserted) [K08002; EC 3.4.24.-]
- MMP25 (105099766): matrix metalloproteinase-25 (membrane-inserted) [K08003; EC 3.4.24.-]
- ADCY1 (105095715): adenylate cyclase type 1 [K08041; EC 4.6.1.1]
- ADCY2 (105094039): LOW QUALITY PROTEIN: adenylate cyclase type 2 [K08042; EC 4.6.1.1]
- ADCY3 (105100030): adenylate cyclase type 3 isoform X5 [K08043; EC 4.6.1.1]
- ADCY4 (105102432): adenylate cyclase type 4 isoform X1 [K08044; EC 4.6.1.1]
- ADCY5 (105090284): LOW QUALITY PROTEIN: adenylate cyclase type 5 [K08045; EC 4.6.1.1]
- ADCY6 (105103816): adenylate cyclase type 6 isoform X1 [K08046; EC 4.6.1.1]
- ADCY7 (105097528): adenylate cyclase type 7 isoform X1 [K08047; EC 4.6.1.1]
- ADCY8 (105096450): adenylate cyclase type 8 isoform X2 [K08048; EC 4.6.1.1]
- ADCY9 (105099828): adenylate cyclase type 9 [K08049; EC 4.6.1.1]
- HBEGF (105098108): proheparin-binding EGF-like growth factor [K08523]
- RXRA (105106306): LOW QUALITY PROTEIN: retinoic acid receptor RXR-alpha [K08524]
- RXRB (105101393): retinoic acid receptor RXR-beta [K08525]
- RXRG (105092711): retinoic acid receptor RXR-gamma isoform X1 [K08526]
- VDR (105103804): vitamin D3 receptor [K08539]
- NR4A2 (105093714): nuclear receptor subfamily 4 group A member 2 isoform X1 [K08558]
- OXSR1 (105090691): serine/threonine-protein kinase OSR1 isoform X1 [K08835; EC 2.7.11.1]
- STK39 (105091106): STE20/SPS1-related proline-alanine-rich protein kinase [K08835; EC 2.7.11.1]
- ARAF (105102848): serine/threonine-protein kinase A-Raf isoform X1 [K08845; EC 2.7.11.1]
- WNK2 (105084712): LOW QUALITY PROTEIN: serine/threonine-protein kinase WNK2 [K08867; EC 2.7.11.1]
- WNK4 (105090476): LOW QUALITY PROTEIN: serine/threonine-protein kinase WNK4 [K08867; EC 2.7.11.1]
- WNK1 (105102933): LOW QUALITY PROTEIN: serine/threonine-protein kinase WNK1 [K08867; EC 2.7.11.1]
- WNK3 (105103254): serine/threonine-protein kinase WNK3 [K08867; EC 2.7.11.1]
- MAFB (105085043): transcription factor MafB [K09036]
- CREB5 (105095833): cyclic AMP-responsive element-binding protein 5 isoform X1 [K09047]
- CREB3L4 (105089327): cyclic AMP-responsive element-binding protein 3-like protein 4 isoform X1 [K09048]
- CREB3L2 (105091622): cyclic AMP-responsive element-binding protein 3-like protein 2 [K09048]
- CREB3 (105102288): cyclic AMP-responsive element-binding protein 3 [K09048]
- CREB3L3 (105105303): cyclic AMP-responsive element-binding protein 3-like protein 3 isoform X1 [K09048]
- CREB3L1 (105106926): cyclic AMP-responsive element-binding protein 3-like protein 1 [K09048]
- ATF6B (105090854): cyclic AMP-dependent transcription factor ATF-6 beta [K09049]
- EGR1 (105090705): early growth response protein 1 [K09203]
- MEF2A (105093448): myocyte-specific enhancer factor 2A isoform X2 [K09260]
- MEF2D (105105643): myocyte-specific enhancer factor 2D isoform X1 [K09262]
- RUNX2 (105088103): LOW QUALITY PROTEIN: runt-related transcription factor 2 [K09278]
- ARHGEF1 (105090229): rho guanine nucleotide exchange factor 1 [K12330]
- ARHGEF11 (105105625): rho guanine nucleotide exchange factor 11 isoform X1 [K12331]
- PDE4D (105084725): cAMP-specific 3',5'-cyclic phosphodiesterase 4D isoform X2 [K13293; EC 3.1.4.53]
- PDE4A (105087635): cAMP-specific 3',5'-cyclic phosphodiesterase 4A isoform X1 [K13293; EC 3.1.4.53]
- PDE4B (105096675): cAMP-specific 3',5'-cyclic phosphodiesterase 4B isoform X1 [K13293; EC 3.1.4.53]
- PDE4C (105101872): cAMP-specific 3',5'-cyclic phosphodiesterase 4C isoform X1 [K13293; EC 3.1.4.53]
- SGK1 (105096363): serine/threonine-protein kinase Sgk1 isoform X1 [K13302; EC 2.7.11.1]
- NHERF1 (105104615): sodium/hydrogen exchange regulatory cofactor NHE-RF1 [K13365]
- SLC12A3 (105102674): solute carrier family 12 member 3 isoform X2 [K14426]
- SLC34A2 (105098372): sodium-dependent phosphate transport protein 2B isoform X1 [K14683]
- SLC34A1 (105099590): sodium-dependent phosphate transport protein 2A isoform X1 [K14683]
- SLC34A3 (105105119): sodium-dependent phosphate transport protein 2C [K14683]
- KL (105101114): LOW QUALITY PROTEIN: klotho [K14756; EC 3.2.1.31]
- AKAP13 (105085470): A-kinase anchor protein 13 isoform X1 [K16529]
- SOST (116157964): sclerostin [K16834]
- GATA3 (105091366): trans-acting T-cell-specific transcription factor GATA-3 isoform X1 [K17895]
- PRKCB (105094833): protein kinase C beta type isoform X1 [K19662; EC 2.7.11.13]
- PRKCG (105103265): protein kinase C gamma type [K19663; EC 2.7.11.13]
- GCM1 (105099538): chorion-specific transcription factor GCMa [K21598]
- GCM2 (105101988): chorion-specific transcription factor GCMb [K21598]
- FGF23 (105091333): LOW QUALITY PROTEIN: fibroblast growth factor 23 [K22428]
- PTHLH (105103937): parathyroid hormone-related protein isoform X1 [K22608]
- BGLAP (105105654): osteocalcin [K22609]
